A KEGG organism pathway
Organism: Actimicrobium sp. CCC2.4 (Prokaryotes > Bacteria > Betaproteobacteria > Actimicrobium)
The steps and any description are KEGG's general ones. This genome's genes are matched to them by orthology.

## Reaction sequence 1 (genes listed for only part of it)
(1) D-Glyceraldehyde 3-phosphate + Pyruvate <=> 1-Deoxy-D-xylulose 5-phosphate. Pyruvate + D-Glyceraldehyde 3-phosphate <=> 1-Deoxy-D-xylulose 5-phosphate + CO2 (R05636, EC 2.2.1.7). Catalysed by 1-deoxy-D-xylulose-5-phosphate synthase: dxs (RHM62_05220).
(2) 1-Deoxy-D-xylulose 5-phosphate => 2-C-Methyl-D-erythritol 4-phosphate. 2-C-Methyl-D-erythritol 4-phosphate + NADP+ <=> 1-Deoxy-D-xylulose 5-phosphate + NADPH + H+ (R05688, EC 1.1.1.267). Catalysed by 1-deoxy-D-xylulose-5-phosphate reductoisomerase: ispC (RHM62_09265).
(3) 2-C-Methyl-D-erythritol 4-phosphate => 4-(Cytidine 5'-diphospho)-2-C-methyl-D-erythritol. 2-C-Methyl-D-erythritol 4-phosphate + CTP <=> 4-(Cytidine 5'-diphospho)-2-C-methyl-D-erythritol + Diphosphate (R05633, EC 2.7.7.60). Catalysed by 2-C-methyl-D-erythritol 4-phosphate cytidylyltransferase: ispD (RHM62_11060).
(4) 4-(Cytidine 5'-diphospho)-2-C-methyl-D-erythritol => 2-Phospho-4-(cytidine 5'-diphospho)-2-C-methyl-D-erythritol. 4-(Cytidine 5'-diphospho)-2-C-methyl-D-erythritol + ATP <=> 2-Phospho-4-(cytidine 5'-diphospho)-2-C-methyl-D-erythritol + ADP (R05634, EC 2.7.1.148). Catalysed by 4-diphosphocytidyl-2-C-methyl-D-erythritol kinase: ispE (RHM62_03515).
(5) 2-Phospho-4-(cytidine 5'-diphospho)-2-C-methyl-D-erythritol => 2-C-Methyl-D-erythritol 2,4-cyclodiphosphate. 2-Phospho-4-(cytidine 5'-diphospho)-2-C-methyl-D-erythritol <=> 2-C-Methyl-D-erythritol 2,4-cyclodiphosphate + CMP (R05637, EC 4.6.1.12). Catalysed by 2-C-methyl-D-erythritol 2,4-cyclodiphosphate synthase: ispF (RHM62_11065).
(6) 2-C-Methyl-D-erythritol 2,4-cyclodiphosphate => 1-Hydroxy-2-methyl-2-butenyl 4-diphosphate. 2-C-Methyl-D-erythritol 2,4-cyclodiphosphate + 2 Reduced ferredoxin <=> 1-Hydroxy-2-methyl-2-butenyl 4-diphosphate + H2O + 2 Oxidized ferredoxin (R08689, EC 1.17.7.1). Catalysed by (E)-4-hydroxy-3-methylbut-2-enyl-diphosphate synthase: ispG (RHM62_15305). Alternatively: 1-Hydroxy-2-methyl-2-butenyl 4-diphosphate + H2O + Oxidized flavodoxin <=> 2-C-Methyl-D-erythritol 2,4-cyclodiphosphate + Reduced flavodoxin (R10859, EC 1.17.7.3). Catalysed by (E)-4-hydroxy-3-methylbut-2-enyl-diphosphate synthase: ispG.
(7) 1-Hydroxy-2-methyl-2-butenyl 4-diphosphate => Isopentenyl diphosphate. 1-Hydroxy-2-methyl-2-butenyl 4-diphosphate + 2 Reduced ferredoxin + 2 H+ <=> Isopentenyl diphosphate + 2 Oxidized ferredoxin + H2O (R05884, EC 1.17.7.4). Catalysed by 4-hydroxy-3-methylbut-2-en-1-yl diphosphate reductase: ispH (RHM62_17310).
(8) Isopentenyl diphosphate <=> Dimethylallyl diphosphate. Reaction R01123. No gene is listed for this step.

## Reaction sequence 2
(1) Dimethylallyl diphosphate + Isopentenyl diphosphate => Geranyl diphosphate. Dimethylallyl diphosphate + Isopentenyl diphosphate <=> Diphosphate + Geranyl diphosphate (R01658, EC 2.5.1.1). Catalysed by farnesyl diphosphate synthase: RHM62_05215; geranylgeranyl diphosphate synthase, type I: RHM62_15645.
(2) Geranyl diphosphate + Isopentenyl diphosphate => trans,trans-Farnesyl diphosphate. Geranyl diphosphate + Isopentenyl diphosphate <=> Diphosphate + trans,trans-Farnesyl diphosphate (R02003, EC 2.5.1.10). Catalysed by farnesyl diphosphate synthase: RHM62_05215; geranylgeranyl diphosphate synthase, type I: RHM62_15645.
(3) trans,trans-Farnesyl diphosphate + Isopentenyl diphosphate => Geranylgeranyl diphosphate. trans,trans-Farnesyl diphosphate + Isopentenyl diphosphate <=> Diphosphate + Geranylgeranyl diphosphate (R02061, EC 2.5.1.29). Catalysed by geranylgeranyl diphosphate synthase, type I: RHM62_15645.

## Further reactions
- Acetyl-CoA <=> Acetoacetyl-CoA. 2 Acetyl-CoA <=> CoA + Acetoacetyl-CoA (R00238, EC 2.3.1.16, 2.3.1.9). Catalysed by acetyl-CoA C-acetyltransferase: RHM62_01100, RHM62_11040, RHM62_18065, RHM62_10010.
- (S)-3-Hydroxy-3-methylglutaryl-CoA <=> (R)-Mevalonate. (R)-Mevalonate + CoA + 2 NAD+ <=> (S)-3-Hydroxy-3-methylglutaryl-CoA + 2 NADH + 2 H+ (R02081, EC 1.1.1.88). Catalysed by hydroxymethylglutaryl-CoA reductase: RHM62_09320.
- trans-Anhydromevalonate 5-phosphate => Isopentenyl phosphate. trans-Anhydromevalonate 5-phosphate <=> Isopentenyl phosphate + CO2 (R12895, EC 4.1.1.126). Catalysed by flavin prenyltransferase: RHM62_00175.
- 1-Hydroxy-2-methyl-2-butenyl 4-diphosphate => Dimethylallyl diphosphate. Dimethylallyl diphosphate + 2 Oxidized ferredoxin + H2O <=> 1-Hydroxy-2-methyl-2-butenyl 4-diphosphate + 2 Reduced ferredoxin + 2 H+ (R08210, EC 1.17.7.4). Catalysed by 4-hydroxy-3-methylbut-2-en-1-yl diphosphate reductase: ispH.
- trans,trans-Farnesyl diphosphate => di-trans,poly-cis-Undecaprenyl diphosphate. trans,trans-Farnesyl diphosphate + 8 Isopentenyl diphosphate <=> di-trans,poly-cis-Undecaprenyl diphosphate + 8 Diphosphate (R06447, EC 2.5.1.31). Catalysed by undecaprenyl diphosphate synthase: uppS (RHM62_09255).
- trans,trans-Farnesyl diphosphate => all-trans-Octaprenyl diphosphate. trans,trans-Farnesyl diphosphate + 5 Isopentenyl diphosphate <=> all-trans-Octaprenyl diphosphate + 5 Diphosphate (R09248, EC 2.5.1.90). Catalysed by octaprenyl-diphosphate synthase: ispB (RHM62_04450).
- S-Farnesyl protein => Protein C-terminal S-farnesyl-L-cysteine. S-Farnesyl protein + H2O <=> Protein C-terminal S-farnesyl-L-cysteine + Peptide (R09845, EC 3.4.24.84). Catalysed by STE24 endopeptidase: RHM62_17025.

## Compounds on the reference map, across all species
Pyruvate; Acetyl-CoA; D-Glyceraldehyde 3-phosphate; Isopentenyl diphosphate; Dimethylallyl diphosphate; Acetoacetyl-CoA; Geranyl diphosphate; Geranylgeranyl diphosphate; (S)-3-Hydroxy-3-methylglutaryl-CoA; (R)-Mevalonate; trans,trans-Farnesyl diphosphate; (R)-5-Phosphomevalonate; (2E,6E)-Farnesol; (R)-5-Diphosphomevalonate; all-trans-Hexaprenyl diphosphate; cis-1,4-Polyisoprene; 2-trans,6-trans-Farnesal; all-trans-Nonaprenyl diphosphate; all-trans-Octaprenyl diphosphate; all-trans-Heptaprenyl diphosphate; Protein C-terminal S-farnesyl-L-cysteine; di-trans,poly-cis-Undecaprenyl diphosphate; Protein C-terminal S-farnesyl-L-cysteine methyl ester; Phytyl diphosphate; ditrans,polycis-Polyprenyl diphosphate; Polyprenol; 2-C-Methyl-D-erythritol 4-phosphate; 4-(Cytidine 5'-diphospho)-2-C-methyl-D-erythritol; 2-Phospho-4-(cytidine 5'-diphospho)-2-C-methyl-D-erythritol; 1-Deoxy-D-xylulose 5-phosphate; 2-C-Methyl-D-erythritol 2,4-cyclodiphosphate; 1-Hydroxy-2-methyl-2-butenyl 4-diphosphate; Isoprene; 2-cis,6-trans-Farnesyl diphosphate; all-trans-Decaprenyl diphosphate; trans,octacis-Decaprenyl diphosphate; Farnesylcysteine; 2-cis,6-cis-Farnesyl diphosphate; tritrans,heptacis-Undecaprenyl diphosphate; trans,polycis-Polyprenyl diphosphate; S-Farnesyl protein; trans,trans-Farnesyl phosphate; Isopentenyl phosphate; (R)-Mevalonate 3-phosphate; (R)-Mevalonate 3,5-bisphosphate; trans-Anhydromevalonate 5-phosphate

The pathway described above: Terpenoid backbone biosynthesis - Actimicrobium sp. CCC2.4
KEGG pathway actb00900
Class: Metabolism > Metabolism of terpenoids and polyketides

Terpenoids, also known as isoprenoids, are a large class of natural products consisting of isoprene (C5) units. There are two biosynthetic pathways, the mevalonate pathway and the non-mevalonate pathway or the MEP/DOXP pathway, for the terpenoid building blocks: isopentenyl diphosphate (IPP) and dimethylallyl diphosphate (DMAPP). The action of prenyltransferases then generates higher-order building blocks: geranyl diphosphate (GPP), farsenyl diphosphate (FPP), and geranylgeranyl diphosphate (GGPP), which are the precursors of monoterpenoids (C10), sesquiterpenoids (C15), and diterpenoids (C20), respectively. Condensation of these building blocks gives rise to the precursors of sterols (C30) and carotenoids (C40). The MEP/DOXP pathway is absent in higher animals and fungi, but in green plants the MEP/DOXP and mevalonate pathways co-exist in separate cellular compartments. The MEP/DOXP pathway, operating in the plastids, is responsible for the formation of essential oil monoterpenes and linalyl acetate, some sesquiterpenes, diterpenes, and carotenoids and phytol. The mevalonate pathway, operating in the cytosol, gives rise to triterpenes, sterols, and most sesquiterpenes.

## Related pathways
- Glycolysis / Gluconeogenesis; Ubiquinone and other terpenoid-quinone biosynthesis; Cysteine and methionine metabolism; Carotenoid biosynthesis
